# Sulfur metabolism - Mixta gaviniae
KEGG pathway pgz00920
Organism: Mixta gaviniae (Prokaryotes > Bacteria > Enterobacteria > Mixta)
The steps and any description are KEGG's general ones. This genome's genes are matched to them by orthology.
Class: Metabolism > Energy metabolism

Assimilatory sulfate reduction, sulfate => H2S (module M00176, complete in this genome):
Step 1: Sulfate <=> Adenylyl sulfate. ATP + Sulfate <=> Diphosphate + Adenylyl sulfate (R00529, EC 2.7.7.4). Catalysed by sulfate adenylyltransferase subunit 1: C2E15_16770; sulfate adenylyltransferase subunit 2: C2E15_16775.
Step 2: Adenylyl sulfate => 3'-Phosphoadenylyl sulfate. ATP + Adenylyl sulfate <=> ADP + 3'-Phosphoadenylyl sulfate (R00509, EC 2.7.1.25). Catalysed by adenylylsulfate kinase: cysC (C2E15_16765).
Step 3: 3'-Phosphoadenylyl sulfate => Sulfite. Thioredoxin + 3'-Phosphoadenylyl sulfate <=> Thioredoxin disulfide + Sulfite + Adenosine 3',5'-bisphosphate (R02021, EC 1.8.4.8). Catalysed by phosphoadenosine phosphosulfate reductase: C2E15_16800.
Step 4: Sulfite <=> Hydrogen sulfide. Hydrogen sulfide + 3 NADP+ + 3 H2O <=> Sulfite + 3 NADPH + 3 H+ (R00858, EC 1.8.1.2). Catalysed by sulfite reductase (NADPH) flavoprotein alpha-component: cysJ (C2E15_16810); sulfite reductase (NADPH) hemoprotein beta-component: C2E15_16805.

Cysteine biosynthesis, serine => cysteine (module M00021, complete in this genome):
Step 1: L-Serine => O-Acetyl-L-serine. L-Serine + Acetyl-CoA <=> O-Acetyl-L-serine + CoA (R00586, EC 2.3.1.30). Catalysed by serine O-acetyltransferase: C2E15_20725.
Step 2: O-Acetyl-L-serine + Hydrogen sulfide => L-Cysteine. O-Acetyl-L-serine + Hydrogen sulfide <=> L-Cysteine + Acetate (R00897, EC 2.5.1.47). Catalysed by cysteine synthase: C2E15_05925.

Further reactions:
  3'-Phosphoadenylyl sulfate => Adenylyl sulfate. 3'-Phosphoadenylyl sulfate + H2O <=> Adenylyl sulfate + Orthophosphate (R00508, EC 3.1.3.7). Catalysed by 3'(2'), 5'-bisphosphate nucleotidase: C2E15_18515.
  O-Succinyl-L-homoserine + Hydrogen sulfide => Succinate + L-Homocysteine. O-Succinyl-L-homoserine + Hydrogen sulfide <=> L-Homocysteine + Succinate (R01288, EC 2.5.1.48). Catalysed by cystathionine gamma-synthase: C2E15_20590.
  Thiosulfate => Sulfite. Thiosulfate + Cyanide ion <=> Sulfite + Thiocyanate (R01931, EC 2.8.1.1). Catalysed by thiosulfate/3-mercaptopyruvate sulfurtransferase: C2E15_15915; thiosulfate sulfurtransferase: C2E15_01670.
  L-Homoserine => O-Succinyl-L-homoserine. Succinyl-CoA + L-Homoserine <=> CoA + O-Succinyl-L-homoserine (R01777, EC 2.3.1.46). Catalysed by homoserine O-succinyltransferase/O-acetyltransferase: C2E15_19835.
  Taurine => Sulfite. Taurine + 2-Oxoglutarate + Oxygen <=> Sulfite + Aminoacetaldehyde + Succinate + CO2 (R05320, EC 1.14.11.17). Catalysed by taurine dioxygenase: C2E15_01970.
  Alkanesulfonate => Sulfite. Alkanesulfonate + Reduced FMN + Oxygen <=> Aldehyde + FMN + Sulfite + H2O (R07210, EC 1.14.14.5). Catalysed by FMN reductase: C2E15_07765; alkanesulfonate monooxygenase: ssuD (C2E15_07755).
  Methanesulfonic acid => Sulfite. Methanesulfonic acid + Reduced FMN + Oxygen <=> FMN + Sulfite + H2O + Formaldehyde (R10206, EC 1.14.14.34, 1.14.14.5). Catalysed by FMN reductase: C2E15_07765; alkanesulfonate monooxygenase: ssuD.

Other genes on the map:
  C2E15_15470: sulfate ABC transporter substrate-binding protein [K02048]
  C2E15_20690: sulfate transporter subunit [K23163]
  C2E15_15465: molybdate ABC transporter permease subunit [K02046]
  cysW (C2E15_15460): sulfate ABC transporter permease subunit CysW [K02047]
  C2E15_15455: sulfate/thiosulfate ABC transporter ATP-binding protein CysA [K02045; EC 7.3.2.3]
  C2E15_01955: taurine ABC transporter substrate-binding protein [K15551]
  C2E15_01965: taurine transporter subunit [K15552]
  tauB (C2E15_01960): taurine transporter ATP-binding subunit [K10831; EC 7.6.2.7]
  C2E15_07760: aliphatic sulfonate ABC transporter substrate-binding protein [K15553]
  C2E15_07750: aliphatic sulfonate ABC transporter permease SsuC [K15554]
  cysK (C2E15_15405): cysteine synthase

Modules complete in this genome:
  Cysteine biosynthesis, serine => cysteine (M00021)
  Assimilatory sulfate reduction, sulfate => H2S (M00176)
